Protein lipoylation via endogenous pathway in Actinocorallia herbida

Class: Protein modification. Proteins placed by automatic annotation (unreviewed entries).

Sub-pathway: protein N(6)-(lipoyl)lysine from octanoyl-[acyl-carrier-protein]
Step 1 of 2: lipoyl(octanoyl) transferase (EC 2.3.1.181). Genes: lipB (EDD29_1303, A0A3N1CRM2)
  octanoyl-[ACP] + L-lysyl-[protein] = N(6)-octanoyl-L-lysyl-[protein] + holo-[ACP] + H(+) [RHEA:17665]
Step 2 of 2: lipoyl synthase (EC 2.8.1.8). Genes: lipA (EDD29_1306, A0A3N1CR47)
  [[Fe-S] cluster scaffold protein carrying a second [4Fe-4S](2+) cluster] + N(6)-octanoyl-L-lysyl-[protein] + 2 oxidized [2Fe-2S]-[ferredoxin] + 2 S-adenosyl-L-methionine + 4 H(+) = [[Fe-S] cluster scaffold protein] + N(6)-[(R)-dihydrolipoyl]-L-lysyl-[protein] + 4 Fe(3+) + 2 hydrogen sulfide + 2 5'-deoxyadenosine + 2 L-methionine + 2 reduced [2Fe-2S]-[ferredoxin] [RHEA:16585]
